Protoheme biosynthesis in Cobetia crustatorum

Class: Porphyrin-containing compound metabolism. Proteins placed by automatic annotation (unreviewed entries).

Sub-pathway: protoheme from protoporphyrin-IX
Step 1 of 1: protoporphyrin ferrochelatase (EC 4.98.1.1); coproporphyrin ferrochelatase (EC 4.99.1.9). Genes: hemH (FQP86_03995, A0A558HUQ9)
  heme b + 2 H(+) = protoporphyrin IX + Fe(2+) [RHEA:22584]
  Fe-coproporphyrin III + 2 H(+) = coproporphyrin III + Fe(2+) [RHEA:49572]

Not placed at a step:
Other members. Genes: FQP86_05940 (A0A558HSD4)
